Reactions with no subsystem in unclassified Lachnospiraceae (metagenomic species pangenome msp_0740) (part 1 of 3)
Subsystem of Gut microbiome atlas model msp_0740, a genome-scale metabolic model of unclassified Lachnospiraceae (metagenomic species pangenome msp_0740). It holds 445 reactions.

1. CoA:NAD+ oxidoreductase (rxn00067), EC 1.8.1.14
   NADH + H+ + CoA-disulfide => NAD + 2 CoA  (cytosol)

2. Triphosphate phosphohydrolase (rxn00106), EC 3.6.1.25, 3.6.1.1
   Phosphate + PPi => H2O + Triphosphate  (cytosol)

3. ATP:polyphosphate phosphotransferase (rxn00104), EC 2.7.4.1
   ADP + H+ + Triphosphate => ATP + PPi  (cytosol)

4. adenylate kinase (Inorganic triphosphate) (rxn10052), EC 2.7.4.3
   AMP + H+ + Triphosphate <=> ADP + PPi  (cytosol)

5. Adenosine 3',5'-bisphosphate 3'(2')-phosphohydrolase (rxn00137), EC 3.1.3.7
   H2O + Adenosine 3-5-bisphosphate => Phosphate + AMP + H+  (cytosol)

6. S-Adenosyl-L-homocysteine aminohydrolase (rxn00142), EC 3.5.4.28
   NH3 + S-Inosyl-L-homocysteine => H2O + S-Adenosyl-homocysteine + H+  (cytosol)

7. S-Adenosyl-L-methionine:uroporphyrin-III C-methyltransferase (rxn02776), EC 2.1.1.107
   2 S-Adenosyl-L-methionine + 2 H+ + Uroporphyrin III <=> 2 S-Adenosyl-homocysteine + Sirohydrochlorin  (cytosol)

8. S-adenosyl-L-methionine:cobalt-factor-II C20-methyltransferase (rxn04046), EC 2.1.1.151
   S-Adenosyl-L-methionine + Cobalt-precorrin 2 <=> S-Adenosyl-homocysteine + H+ + Cobalt-precorrin 3  (cytosol)

9. precorrin-6Y C5,15-methyltransferase (decarboxylating) (rxn04051), EC 2.1.1.132
   2 S-Adenosyl-L-methionine + Cobalt-precorrin 6B <=> CO2 + 2 S-Adenosyl-homocysteine + H+ + Cobalt-precorrin 8  (cytosol)

10. uroporphyrinogen methyltransferase (rxn09557), EC 2.1.1.107
   2 S-Adenosyl-L-methionine + UroporphyrinogenIII <=> 2 S-Adenosyl-homocysteine + 4 H+ + Sirohydrochlorin  (cytosol)

11. sirohydrochlorin ferrochelatase (rxn12221)
   Fe2+ + Sirohydrochlorin <=> 2 H+ + Siroheme  (cytosol)

12. Biomass_Bacteria
   54.613 H2O + 59.98 ATP + 0.001787 NAD + 4.5e-05 NADH + 0.000335 NADPH + 0.000112 NADP + 0.000168 CoA + 0.01128 NH3 + 0.000223 FAD + 0.000223 Pyridoxal phosphate + 0.000223 S-Adenosyl-L-methionine + 0.000279 Acetyl-CoA + 0.2557 L-Glutamate + 0.000223 Heme + 0.003008 Mn2+ + 0.5953 Glycine + 0.003008 Zn2+ + 0.4991 L-Alanine + 0.2091 GTP + 0.3334 L-Lysine + 0.2342 L-Aspartate + 0.000223 GSH + 0.00376 Sulfate + 0.2874 L-Arginine + 0.1298 CTP + 0.2557 L-Glutamine + 0.2097 L-Serine + 0.000223 TPP + 0.003008 Cu2+ + 0.1493 L-Methionine + 0.1401 UTP + 0.004512 Ca2+ + 0.05523 L-Tryptophan + 0.18 L-Phenylalanine + 0.134 L-Tyrosine + 3.1e-05 Malonyl-CoA + 9.8e-05 Succinyl-CoA + 0.08899 L-Cysteine + 0.000223 Tetrahydrofolate + 0.004512 Cl- + 0.4378 L-Leucine + 0.02481 dATP + 0.03327 Putrescine + 0.0921 L-Histidine + 0.000223 5-10-Methylenetetrahydrofolate + 0.2148 L-Proline + 0.2342 L-Asparagine + 0.003008 Co2+ + 0.4119 L-Valine + 0.2465 L-Threonine + 0.000223 10-Formyltetrahydrofolate + 0.000223 Chorismate + 0.000223 Riboflavin + 0.02561 dGTP + 0.007519 Mg + 0.006744 Spermidine + 0.2823 L-Isoleucine + 0.000223 5-Methyltetrahydrofolate + 0.02561 dCTP + 0.02481 TTP + 0.000223 Siroheme + 5.5e-05 Bactoprenyl diphosphate + 0.006767 Fe2+ + 0.006767 fe3 + 0.001345 two linked disacharide tripeptide murein units (uncrosslinked, middle of chain) + 0.000605 two disacharide linked murein units, tripeptide crosslinked tetrapeptide (A2pm->D-ala) (middle of chain) + 0.005381 two linked disacharide tetrapeptide murein units (uncrosslinked, middle of chain) + 0.005448 two disacharide linked murein units, tetrapeptide corsslinked tetrapeptide (A2pm->D-ala) (middle of chain) + 0.000673 three disacharide linked murein units (tetrapeptide crosslinked tetrapeptide (A2pm->D-ala) & tetrapeptide corsslinked tetrapeptide (A2pm->D-ala)) (middle of chain) => 59.81 ADP + 58.8062 Phosphate + 0.7498 PPi + 59.81 H+ + Biomass  (cytosol)

13. Acetamide amidohydrolase (rxn00231), EC 3.5.1.4
   H2O + Acetamide => NH3 + Acetate  (cytosol)

14. O-Acetylhomoserine succinate-lyase (adding cysteine) (rxn03382), EC 2.5.1.48
   Selenocysteine + O-Acetylhomoserine <=> Acetate + H+ + Selenocystathionine  (cytosol)

15. Selenocystathionine Lysteine-lyase (deaminating) (rxn03374), EC 4.4.1.1
   H2O + Selenocystathionine <=> NH3 + 2-Oxobutyrate + Selenocysteine  (cytosol)

16. (S)-2-Aceto-2-hydroxybutanoate pyruvate-lyase (carboxylating) (rxn03194), EC 2.2.1.6
   2-Oxobutyrate + 2-Hydroxyethyl-ThPP => TPP + 2-Aceto-2-hydroxybutanoate  (cytosol)

17. 2-Acetolactate pyruvate-lyase (carboxylating) (rxn02185), EC 2.2.1.6
   TPP + ALCTT <=> Pyruvate + 2-Hydroxyethyl-ThPP  (cytosol)

18. Cystathionine L-homocysteine-lyase (deaminating) (rxn00950), EC 4.4.1.8
   H2O + Cystathionine <=> NH3 + Pyruvate + Homocysteine  (cytosol)

19. rxn05938, EC 1.2.7.1
   CoA + Pyruvate + Oxidizedferredoxin => CO2 + Acetyl-CoA + H+ + Reducedferredoxin  (cytosol)

20. Acetyl-CoA:maltose O-acetyltransferase (rxn01133), EC 2.3.1.79
   Acetyl-CoA + Maltose => CoA + Acetyl-maltose  (cytosol)

21. Acetyl-CoA:kanamycin-B N6'-acetyltransferase (rxn01379), EC 2.3.1.82
   Acetyl-CoA + Bekanamycin => CoA + H+ + N6'-Acetylkanamycin-B  (cytosol)

22. Acetyl-CoA:chloramphenicol O3-acetyltransferase (rxn02199), EC 2.3.1.28
   Acetyl-CoA + Chloramphenicol => CoA + Chloramphenicol 3-acetate  (cytosol)

23. Acyl-CoA:beta-D-galactoside 6-acetyltransferase (rxn06190), EC 2.3.1.18
   Acetyl-CoA + beta-D-Galactoside => CoA + 6-Acetyl-beta-D-galactoside  (cytosol)

24. Acetyl-CoA:carbon-dioxide ligase (ADP-forming) (rxn06673), EC 6.4.1.2
   Acetyl-CoA + Carboxybiotin-carboxyl-carrier protein => Malonyl-CoA + Holo-[carboxylase]  (cytosol)

25. biotin-carboxyl-carrier-protein:carbon-dioxide ligase (ADP-forming) (rxn06672), EC 6.3.4.14
   ATP + H2CO3 + Holo-[carboxylase] <=> ADP + Phosphate + H+ + Carboxybiotin-carboxyl-carrier protein  (cytosol)

26. Acetyl-CoA:heparan-alpha-D-glucosaminide N-acetyltransferase (rxn06699), EC 2.3.1.78
   Acetyl-CoA + Heparan sulfate alpha-D-glucosaminide <=> CoA + Heparan sulfate N-acetyl-alpha-D-glucosaminide  (cytosol)

27. D-glucose O-acetyltransferase (rxn08607), EC 2.3.1.79
   Acetyl-CoA + D-Glucose => CoA + 6-Acetyl-D-glucose  (cytosol)

28. acetyl-CoA:phosphinothricin N-acetyltransferase (rxn14279), EC 2.3.1.183
   Acetyl-CoA + Phosphinothricin <=> CoA + N-Acetylphinothricin  (cytosol)

29. L-Glutamate:ferredoxin oxidoreductase (transaminating) (rxn05760), EC 1.4.7.1
   2 L-Glutamate + Oxidizedferredoxin <=> 2-Oxoglutarate + L-Glutamine + 2 H+ + Reducedferredoxin  (cytosol)

30. 4-Hydroxy-L-glutamate:2-oxoglutarate aminotransferase (rxn02339), EC 2.6.1.23, 2.6.1.1
   2-Oxoglutarate + 4-Hydroxy-L-glutamate <=> L-Glutamate + 4-Hydroxy-2-oxoglutarate  (cytosol)

31. 10-Formyltetrahydrofolate:L-glutamate ligase (ADP-forming) (rxn01210), EC 6.3.2.12, 6.3.2.17
   ATP + L-Glutamate + 10-Formyltetrahydrofolate => ADP + Phosphate + H+ + 10-Formyl-THF-L-glutamate  (cytosol)

32. 10-Formyltetrahydrofolyl L-glutamate:L-glutamate gamma-ligase (rxn06882), EC 6.3.2.17
   ATP + L-Glutamate + 10-Formyl-THF-L-glutamate => ADP + Phosphate + H+ + 10-Formyl-THF-polyglutamate  (cytosol)

33. 2-oxoglutarate synthase (rev) (rxn05939), EC 1.2.7.3
   CO2 + H+ + Succinyl-CoA + Reducedferredoxin <=> CoA + 2-Oxoglutarate + Oxidizedferredoxin  (cytosol)

34. rxn11732, EC 1.1.1.95
   NADH + 2-Oxoglutarate + H+ => NAD + 2-Hydroxyglutarate  (cytosol)

35. Reduced ferredoxin:H+ oxidoreductase (rxn05759), EC 1.12.7.2
   2 Oxidizedferredoxin + H2 => 2 H+ + 2 Reducedferredoxin  (cytosol)

36. Ferredoxin:NADP+ oxidoreductase (rxn05937), EC 1.18.1.2
   NADP + H+ + Reducedferredoxin <=> NADPH + Oxidizedferredoxin  (cytosol)

37. 2-oxobutanoate:ferredoxin 2-oxidoreductase (CoA-propionylating) (rxn05940), EC 1.2.7.1, 1.2.7.2
   CoA + 2-Oxobutyrate + Oxidizedferredoxin <=> CO2 + H+ + Propionyl-CoA + Reducedferredoxin  (cytosol)

38. Phosphoenolpyruvate:protein-L-histidine N-pros-phosphotransferase (rxn06200), EC 2.7.3.9
   Pyruvate + H+ + Protein N-pros-phosphohistidine => Phosphoenolpyruvate + Protein histidine  (cytosol)

39. CTP:pyruvate O2-phosphotransferase (rxn00411), EC 2.7.1.40
   Phosphoenolpyruvate + CDP => Pyruvate + CTP  (cytosol)

40. PDH2 (rxn10951), EC 1.2.7.1
   CoA + Pyruvate + FMN + H+ => CO2 + Acetyl-CoA + FMNH2  (cytosol)

41. TMDSf (rxn11007), EC 2.1.1.45
   5-10-Methylenetetrahydrofolate + dUMP + FMNH2 <=> FMN + Tetrahydrofolate + dTMP  (cytosol)

42. 5,6,7,8-Tetrahydrofolate:NAD+ oxidoreductase (rxn00685), EC 1.5.1.3
   NAD + Tetrahydrofolate => NADH + 3 H+ + Folate  (cytosol)

43. 5,6,7,8-Tetrahydrofolate:NADP+ oxidoreductase (rxn00687), EC 1.5.1.3
   NADP + Tetrahydrofolate => NADPH + 3 H+ + Folate  (cytosol)

44. 4-oxalcitromalate aldolase (rxn12707), EC 4.1.3.17
   4-oxalcitromalate <=> Pyruvate + Oxaloacetate  (cytosol)

45. Hypothetical enzyme (rxn13147)
   H2O + Pyruvate + Glyceraldehyde3-phosphate => Phosphate + CO2 + 1-Deoxy-D-xylulose  (cytosol)

46. thiazole synthesis from xylulose (rxn10816)
   L-Tyrosine + L-Cysteine + 1-Deoxy-D-xylulose => H2O + CO2 + NH3 + Pyruvate + 2 H+ + 4-Methyl-5--2-hydroxyethyl-thiazole + 4-Hydroxy-benzylalcohol  (cytosol)

47. rxn90004, EC 2.7.1.40
   Pyruvate + dCTP <=> Phosphoenolpyruvate + dCDP  (cytosol)

48. UTP:pyruvate O2-phosphotransferase (rxn00460), EC 2.7.1.40
   UDP + Phosphoenolpyruvate => Pyruvate + UTP  (cytosol)

49. rxn90005, EC 2.7.1.40
   Pyruvate + TTP <=> Phosphoenolpyruvate + dTDP  (cytosol)

50. ITP:pyruvate O2-phosphotransferase (rxn00517), EC 2.7.1.40
   Phosphoenolpyruvate + IDP => Pyruvate + ITP  (cytosol)

51. ITP:D-fructose-6-phosphate 1-phosphotransferase (rxn00557), EC 2.7.1.11
   ITP + D-fructose-6-phosphate => IDP + D-fructose-1,6-bisphosphate  (cytosol)

52. adentylate kinase (ITP) (rxn08067), EC 2.7.4.3
   AMP + ITP <=> ADP + IDP  (cytosol)

53. ITP:Sedoheptulose 7-phosphate 1-phosphotransferase (rxn01348), EC 2.7.1.11
   ITP + Sedoheptulose7-phosphate => IDP + Sedoheptulose 1,7-bisphosphate  (cytosol)

54. UTP:D-fructose-6-phosphate 1-phosphotransferase (rxn00556), EC 2.7.1.11
   UTP + D-fructose-6-phosphate => UDP + D-fructose-1,6-bisphosphate  (cytosol)

55. UTP:Sedoheptulose 7-phosphate 1-phosphotransferase (rxn01347), EC 2.7.1.11
   UTP + Sedoheptulose7-phosphate => UDP + Sedoheptulose 1,7-bisphosphate  (cytosol)

56. UDP-N-acetylglucosamine diphosphorylase (rxn09486), EC 2.7.7.23
   UTP + N-Acetyl-D-glucosamine1-phosphate <=> PPi + UDP-N-acetyl-D-galactosamine  (cytosol)

57. UDP-N-acetyl-D-galactosamine pyrophosphohydrolase (periplasm) (rxn09340), EC 3.6.1.45
   H2O + UDP-N-acetyl-D-galactosamine => UMP + N-Acetyl-D-galactosamine 1-phosphate  (cytosol)

58. UDPMurAc(oyl-L-Ala-D-gamma-Glu-L-Lys-D-Ala-D-Ala):undecaprenyl- (rxn03902), EC 2.7.8.13
   Undecaprenylphosphate + UDP-N-acetylmuramoyl-L-alanyl-D-glutamyl-L-lysyl-D-alanyl-D-alanine <=> UMP + N-acetylmuramoyl-L-alanyl-D-glutamyl-L-lysyl-D-alanyl-D-alanine-diphosphoundecaprenol  (cytosol)

59. UDP-N-acetylglucosamine-N-acetylmuramyl-(pentapeptide)pyrophosphoryl-undecaprenol N-acetylglucosamine transferase (rxn03405), EC 2.4.1.227
   UDP-N-acetylglucosamine + N-acetylmuramoyl-L-alanyl-D-glutamyl-L-lysyl-D-alanyl-D-alanine-diphosphoundecaprenol <=> UDP + Undecaprenyl-diphospho-N-acetylmuramoyl-(N-acetylglucosamine)-L-alanyl-D-glutamyl-L-lysyl-D-alanyl-D-alanine  (cytosol)

60. Undecaprenyl-diphospho-N-acetylmuramoyl-(N-acetylglucosamine)- (rxn03406), EC 6.3.1.2
   ATP + NH3 + Undecaprenyl-diphospho-N-acetylmuramoyl-(N-acetylglucosamine)-L-alanyl-D-glutamyl-L-lysyl-D-alanyl-D-alanine => ADP + Phosphate + H+ + Undecaprenyl-diphospho-N-acetylmuramoyl-(N-acetylglucosamine)-L-alanyl-D-glutaminyl-L-lysyl-D-alanyl-D-alanine  (cytosol)

61. 4-hydroxy-benzyl-alcohol dehydrogenase (rxn12239)
   NAD + 4-Hydroxy-benzylalcohol <=> NADH + H+ + p-Hydroxybenzaldehyde  (cytosol)

62. CTP:D-fructose-6-phosphate 1-phosphotransferase (rxn00554), EC 2.7.1.11
   CTP + D-fructose-6-phosphate => CDP + D-fructose-1,6-bisphosphate  (cytosol)

63. CTP:Sedoheptulose 7-phosphate 1-phosphotransferase (rxn01346), EC 2.7.1.11
   CTP + Sedoheptulose7-phosphate => CDP + Sedoheptulose 1,7-bisphosphate  (cytosol)

64. CDP-diacylglycerol synthetase (n-C12:0) (rxn08306), EC 2.7.7.41
   CTP + 1,2-didodecanoyl-sn-glycerol 3-phosphate <=> PPi + CDP-1,2-didodecanoylglycerol  (cytosol)

65. Phosphatidylglycerol synthase (n-C12:0) (rxn09108), EC 2.7.8.5
   Glycerol-3-phosphate + CDP-1,2-didodecanoylglycerol <=> CMP + Phosphatidylglycerophosphate didodecanoyl  (cytosol)

66. phosphatidylglycerol phosphate phosphatase (n-C14:0) (rxn09101), EC 3.1.3.27
   H2O + Phosphatidylglycerophosphate didodecanoyl => Phosphate + H+ + Phosphatidylglycerol didodecanoyl  (cytosol)

67. CDP-diacylglycerol synthetase (n-C14:0) (rxn08307), EC 2.7.7.41
   CTP + 1,2-ditetradecanoyl-sn-glycerol 3-phosphate <=> PPi + CDP-1,2-ditetradecanoylglycerol  (cytosol)

68. Phosphatidylglycerol synthase (n-C14:0) (rxn09109), EC 2.7.8.5
   Glycerol-3-phosphate + CDP-1,2-ditetradecanoylglycerol <=> CMP + Phosphatidylglycerophosphate ditetradecanoyl  (cytosol)

69. phosphatidylglycerol phosphate phosphatase (n-C14:0) (rxn09102), EC 3.1.3.27
   H2O + Phosphatidylglycerophosphate ditetradecanoyl => Phosphate + H+ + Phosphatidylglycerol ditetradecanoyl  (cytosol)

70. CDP-diacylglycerol synthetase (n-C14:1) (rxn08308), EC 2.7.7.41
   CTP + 1,2-ditetradec-7-enoyl-sn-glycerol 3-phosphate <=> PPi + CDP-1,2-ditetradec-7-enoylglycerol  (cytosol)

71. Phosphatidylglycerol synthase (n-C14:1) (rxn09110), EC 2.7.8.5
   Glycerol-3-phosphate + CDP-1,2-ditetradec-7-enoylglycerol <=> CMP + Phosphatidylglycerophosphate ditetradec-7-enoyl  (cytosol)

72. phosphatidylglycerol phosphate phosphatase (n-C14:1) (rxn09103), EC 3.1.3.27
   H2O + Phosphatidylglycerophosphate ditetradec-7-enoyl => Phosphate + H+ + Phosphatidylglycerol ditetradec-7-enoyl  (cytosol)

73. CDP-diacylglycerol synthetase (n-C16:0) (rxn08309), EC 2.7.7.41
   CTP + 1,2-dihexadecanoyl-sn-glycerol 3-phosphate <=> PPi + CDP-1,2-dihexadecanoylglycerol  (cytosol)

74. Phosphatidylglycerol synthase (n-C16:0) (rxn09111), EC 2.7.8.5
   Glycerol-3-phosphate + CDP-1,2-dihexadecanoylglycerol => CMP + Phosphatidylglycerophosphate dihexadecanoyl  (cytosol)

75. phosphatidylglycerol phosphate phosphatase (n-C16:0) (rxn09104), EC 3.1.3.27
   H2O + Phosphatidylglycerophosphate dihexadecanoyl => Phosphate + H+ + Phosphatidylglycerol dihexadecanoyl  (cytosol)

76. CDP-diacylglycerol synthetase (n-C16:1) (rxn08310), EC 2.7.7.41
   CTP + 1,2-dihexadec-9-enoyl-sn-glycerol 3-phosphate <=> PPi + CDP-1,2-dihexadec-9-enoylglycerol  (cytosol)

77. Phosphatidylglycerol synthase (n-C16:1) (rxn09112), EC 2.7.8.5
   Glycerol-3-phosphate + CDP-1,2-dihexadec-9-enoylglycerol <=> CMP + Phosphatidylglycerophosphate dihexadec-9-enoyl  (cytosol)

78. phosphatidylglycerol phosphate phosphatase (n-C16:1) (rxn09105), EC 3.1.3.27
   H2O + Phosphatidylglycerophosphate dihexadec-9-enoyl => Phosphate + H+ + Phosphatidylglycerol dihexadec-9-enoyl  (cytosol)

79. CDP-diacylglycerol synthetase (n-C18:0) (rxn08311), EC 2.7.7.41
   CTP + 1,2-dioctadecanoyl-sn-glycerol 3-phosphate <=> PPi + CDP-1,2-dioctadecanoylglycerol  (cytosol)

80. Phosphatidylglycerol synthase (n-C18:0) (rxn09113), EC 2.7.8.5
   Glycerol-3-phosphate + CDP-1,2-dioctadecanoylglycerol <=> CMP + Phosphatidylglycerophosphate dioctadecanoyl  (cytosol)

81. phosphatidylglycerol phosphate phosphatase (n-C18:0) (rxn09106), EC 3.1.3.27
   H2O + Phosphatidylglycerophosphate dioctadecanoyl => Phosphate + H+ + Phosphatidylglycerol dioctadecanoyl  (cytosol)

82. CDP-diacylglycerol synthetase (n-C18:1) (rxn08312), EC 2.7.7.41
   CTP + 1,2-dioctadec-11-enoyl-sn-glycerol 3-phosphate <=> PPi + CDP-1,2-dioctadec-11-enoylglycerol  (cytosol)

83. Phosphatidylglycerol synthase (n-C18:1) (rxn09114), EC 2.7.8.5
   Glycerol-3-phosphate + CDP-1,2-dioctadec-11-enoylglycerol <=> CMP + Phosphatidylglycerophosphate dioctadec-11-enoyl  (cytosol)

84. phosphatidylglycerol phosphate phosphatase (n-C18:1) (rxn09107), EC 3.1.3.27
   H2O + Phosphatidylglycerophosphate dioctadec-11-enoyl => Phosphate + H+ + Phosphatidylglycerol dioctadec-11-enoyl  (cytosol)

85. ribonucleoside-triphosphate reductase (CTP) (flavodoxin) (rxn09237)
   CTP + flavodoxin (reduced) <=> H2O + dCTP + flavodoxin (oxidized)  (cytosol)

86. flavodoxin reductase (NADPH) (rxn08519), EC 1.18.1.2
   NADPH + H+ + flavodoxin (oxidized) <=> NADP + flavodoxin (reduced)  (cytosol)

87. ribonucleoside-triphosphate reductase (ATP) (flavodoxin) (rxn09235)
   ATP + flavodoxin (reduced) <=> H2O + dATP + flavodoxin (oxidized)  (cytosol)

88. rxn90003, EC 2.7.2.3
   H+ + dATP + 3-Phosphoglycerate <=> dADP + 1,3-Bisphospho-D-glycerate  (cytosol)

89. rxn90002, EC 2.7.2.3
   H+ + 3-Phosphoglycerate + dGTP <=> 1,3-Bisphospho-D-glycerate + dGDP  (cytosol)

90. mevalonate kinase (ctp) (rxn09616), EC 2.7.1.36
   CTP + Mevalonic acid => CDP + 5-phosphomevalonate  (cytosol)

91. phosphopantothenate-cysteine ligase (rxn10003), EC 6.3.2.5
   CTP + L-Cysteine + 4-phosphopantothenate => Phosphate + H+ + CDP + (R)-4'-Phosphopantothenoyl-L-cysteine  (cytosol)

92. isoheptadecanoyl-phosphatidate cytidylyltransferase (rxn10220), EC 2.7.7.41
   CTP + 1,2-diisoheptadecanoyl-sn-glycerol 3-phosphate <=> PPi + CDP-1,2-diisoheptadecanoylglycerol  (cytosol)

93. isoheptadecanoyl-CDPdiacylglycerol:sn-glycerol-3-phosphate 3-phosphatidyltransferase (rxn10259), EC 2.7.8.5
   Glycerol-3-phosphate + CDP-1,2-diisoheptadecanoylglycerol => CMP + Diisoheptadecanoylphosphatidylglycerophosphate  (cytosol)

94. isoheptadecanoyl-Phosphatidylglycerophosphate phosphohydrolase (rxn10265), EC 3.1.3.27
   H2O + Diisoheptadecanoylphosphatidylglycerophosphate => Phosphate + H+ + Diisoheptadecanoylphosphatidylglycerol  (cytosol)

95. anteisoheptadecanoyl-phosphatidate cytidylyltransferase (rxn10221), EC 2.7.7.41
   CTP + 1,2-dianteisoheptadecanoyl-sn-glycerol 3-phosphate <=> PPi + CDP-1,2-dianteisoheptadecanoylglycerol  (cytosol)

96. anteisoheptadecanoyl-CDPdiacylglycerol:sn-glycerol-3-phosphate 3-phosphatidyltransferase (rxn10260), EC 2.7.8.5
   Glycerol-3-phosphate + CDP-1,2-dianteisoheptadecanoylglycerol => CMP + Dianteisoheptadecanoylphosphatidylglycerophosphate  (cytosol)

97. anteisoheptadecanoyl-Phosphatidylglycerophosphate phosphohydrolase (rxn10266), EC 3.1.3.27
   H2O + Dianteisoheptadecanoylphosphatidylglycerophosphate => Phosphate + H+ + Dianteisoheptadecanoylphosphatidylglycerol  (cytosol)

98. isotetradecanoyl-phosphatidate cytidylyltransferase (rxn10222), EC 2.7.7.41
   CTP + 1,2-diisotetradecanoyl-sn-glycerol 3-phosphate <=> PPi + CDP-1,2-diisotetradecanoylglycerol  (cytosol)

99. isotetradecanoyl-CDPdiacylglycerol:sn-glycerol-3-phosphate 3-phosphatidyltransferase (rxn10261), EC 2.7.8.5
   Glycerol-3-phosphate + CDP-1,2-diisotetradecanoylglycerol => CMP + Diisotetradecanoylphosphatidylglycerophosphate  (cytosol)

100. isotetradecanoyl-Phosphatidylglycerophosphate phosphohydrolase (rxn10267), EC 3.1.3.27
   H2O + Diisotetradecanoylphosphatidylglycerophosphate => Phosphate + H+ + Diisotetradecanoylphosphatidylglycerol  (cytosol)

101. isopentadecanoyl-phosphatidate cytidylyltransferase (rxn10223), EC 2.7.7.41
   CTP + 1,2-diisopentadecanoyl-sn-glycerol 3-phosphate <=> PPi + CDP-1,2-diisopentadecanoylglycerol  (cytosol)

102. isopentadecanoyl-CDPdiacylglycerol:sn-glycerol-3-phosphate 3-phosphatidyltransferase (rxn10262), EC 2.7.8.5
   Glycerol-3-phosphate + CDP-1,2-diisopentadecanoylglycerol => CMP + Diisopentadecanoylphosphatidylglycerophosphate  (cytosol)

103. isopentadecanoyl-Phosphatidylglycerophosphate phosphohydrolase (rxn10268), EC 3.1.3.27
   H2O + Diisopentadecanoylphosphatidylglycerophosphate => Phosphate + H+ + Diisopentadecanoylphosphatidylglycerol  (cytosol)

104. anteisopentadecanoyl-phosphatidate cytidylyltransferase (rxn10224), EC 2.7.7.41
   CTP + 1,2-dianteisopentadecanoyl-sn-glycerol 3-phosphate <=> PPi + CDP-1,2-dianteisopentadecanoylglycerol  (cytosol)

105. anteisopentadecanoyl-CDPdiacylglycerol:sn-glycerol-3-phosphate 3-phosphatidyltransferase (rxn10263), EC 2.7.8.5
   Glycerol-3-phosphate + CDP-1,2-dianteisopentadecanoylglycerol => CMP + Dianteisopentadecanoylphosphatidylglycerophosphate  (cytosol)

106. anteisopentadecanoyl-Phosphatidylglycerophosphate phosphohydrolase (rxn10269), EC 3.1.3.27
   H2O + Dianteisopentadecanoylphosphatidylglycerophosphate => Phosphate + H+ + Dianteisopentadecanoylphosphatidylglycerol  (cytosol)

107. isohexadecanoyl-phosphatidate cytidylyltransferase (rxn10225), EC 2.7.7.41
   CTP + 1,2-diisohexadecanoyl-sn-glycerol 3-phosphate <=> PPi + CDP-1,2-diisohexadecanoylglycerol  (cytosol)

108. isohexadecanoyl-CDPdiacylglycerol:sn-glycerol-3-phosphate 3-phosphatidyltransferase (rxn10264), EC 2.7.8.5
   Glycerol-3-phosphate + CDP-1,2-diisohexadecanoylglycerol => CMP + Diisohexadecanoylphosphatidylglycerophosphate  (cytosol)

109. isohexadecanoyl-Phosphatidylglycerophosphate phosphohydrolase (rxn10270), EC 3.1.3.27
   H2O + Diisohexadecanoylphosphatidylglycerophosphate => Phosphate + H+ + Diisohexadecanoylphosphatidylglycerol  (cytosol)

110. D-xylulose-5-phosphate:thiamin diphosphate (rxn04676), EC 2.2.1.1, 2.2.1.3
   TPP + D-Xylulose5-phosphate <=> Glyceraldehyde3-phosphate + 2-(1,2-Dihydroxyethyl)-TPP  (cytosol)

111. D-Sedoheptulose-7-phosphate:thiamin diphosphate (rxn04678), EC 2.2.1.1
   TPP + Sedoheptulose7-phosphate <=> ribose-5-phosphate + 2-(1,2-Dihydroxyethyl)-TPP  (cytosol)

112. 6-Phospho-beta-D-glucosyl-(1,4)-D-gluxose glucohydrolase (rxn00608), EC 3.2.1.86
   H2O + cellobiose 6-phoshate => D-Glucose + D-glucose-6-phosphate  (cytosol)

113. xylose isomerase (rxn00223), EC 5.3.1.5
   D-Glucose <=> D-Fructose  (cytosol)

114. Amylomaltase (maltohexaose) (rxn08129), EC 2.4.1.25
   Maltose + Maltohexaose <=> D-Glucose + Maltoheptaose  (cytosol)

115. Glucokinase (rxn09502), EC 2.7.1.2
   ATP + D-Glucose => ADP + beta-D-Glucose 6-phosphate  (cytosol)

116. beta-glucosidase (methyl-alpha-D-glucoside) (rxn09978), EC 3.2.1.21
   H2O + alpha-Methyl-D-glucoside <=> D-Glucose + Methanol  (cytosol)

117. beta-glucosidase (rxn09979), EC 3.2.1.21
   H2O + beta-Methylglucoside <=> D-Glucose + Methanol  (cytosol)

118. Protein-L-glutamate-O4-methyl-ester acylhydrolase (rxn06196), EC 3.1.1.61
   H2O + Protein glutamate methyl ester <=> H+ + Methanol + Protein glutamate  (cytosol)

119. S-Adenosyl-L-methionine:protein-L-glutamate O-methyltransferase (rxn06195), EC 2.1.1.80
   S-Adenosyl-L-methionine + Protein glutamate => S-Adenosyl-homocysteine + Protein glutamate methyl ester  (cytosol)

120. D-Glucose-6-phosphate ketol-isomerase (rxn00558), EC 5.3.1.9
   D-glucose-6-phosphate <=> D-fructose-6-phosphate  (cytosol)

121. Glycerone phosphate phosphohydrolase (alkaline optimum) (rxn00743), EC 3.1.3.1
   H2O + Glycerone-phosphate => Phosphate + H+ + Glycerone  (cytosol)

122. Dethiobiotin:sulfur sulfurtransferase (rxn00796), EC 2.8.1.6
   2 S + Dethiobiotin => BIOT + H2S  (cytosol)

123. Biotin:apo-[acetyl-CoA:carbondioxide ligase (ADP-forming)] ligase (rxn06726), EC 6.3.4.15
   ATP + H+ + BIOT + Apo-[acetyl-CoA carboxylase] => PPi + AMP + Holo-[acetyl-CoA carboxylase]  (cytosol)

124. 5-Methyltetrahyfrofolate:(acceptor) oxidoreductase (rxn00909), EC 1.5.1.20, 1.7.99.5
   5-10-Methylenetetrahydrofolate + FADH2 <=> FAD + 5-Methyltetrahydrofolate  (cytosol)

125. Phenol sulfate sulfohydrolase (rxn00925), EC 3.1.6.1
   H2O + Arylsulfate => Sulfate + H+ + Phenol  (cytosol)

126. S-(5-deoxy-D-ribos-5-yl)-L-homocysteine homocysteine-lyase (rxn00955), EC 4.4.1.21
   H2O + S-Ribosylhomocysteine => D-Ribose + Homocysteine  (cytosol)

127. N-D-ribosylpurine ribohydrolase (rxn01683), EC 3.2.2.1
   H2O + Nebularine <=> D-Ribose + Purine  (cytosol)

128. Purine nucleoside:orthophosphate ribosyltransferase (rxn01684), EC 2.4.2.1
   Phosphate + H+ + Nebularine <=> Purine + Ribose 1-phosphate  (cytosol)

129. Pyrimidine-nucleoside:orthophosphate alpha-D-ribosyltransferase (rxn01650), EC 2.4.2.2
   Phosphate + N-D-Ribosylpyrimidine <=> Pyrimidine + Ribose 1-phosphate  (cytosol)

130. citrate hydro-lyase (rxn00973), EC 4.2.1.3
   Citrate <=> Isocitrate  (cytosol)

131. Carbamoyl-phosphate:putrescine carbamoyltransferase (rxn01020), EC 2.1.3.6
   Putrescine + Carbamoylphosphate => Phosphate + 2 H+ + N-Carbamoylputrescine  (cytosol)

132. Lactose 6-phosphate galactohydrolase (rxn01228), EC 3.2.1.23
   H2O + Lactose-6-phosphate => Phosphate + H+ + LACT  (cytosol)

133. Lactose galactohydrolase (rxn00816), EC 3.2.1.108, 3.2.1.23
   H2O + LACT => D-Glucose + Galactose  (cytosol)

134. aldose-1-epimerase (rxn08582), EC 5.1.3.3
   beta D-Galactose <=> Galactose  (cytosol)

135. Dihydrolipoamide:NAD+ oxidoreductase (rxn01241), EC 1.8.1.4
   NAD + Dihydrolipoamide <=> NADH + H+ + Lipoamide  (cytosol)

136. glycine-cleavage complex (lipoamide), mitochondrial (rxn09499), EC 1.4.4.2
   Glycine + H+ + Lipoamide <=> CO2 + S-aminomethyldihydrolipoamide  (cytosol)

137. (R,R)-Tartrate carboxy-lyase (rxn01285), EC 4.1.1.73
   H+ + Tartrate => CO2 + Glycerate  (cytosol)

138. N-Acyl-O-acetylneuraminate O-acetylesterase (rxn01321), EC 3.1.1.53
   H2O + N-Acetyl-O-acetylneuraminate => Acetate + H+ + Neu5Ac  (cytosol)

139. Pyrimidine-5'-nucleotide phosphoribo(deoxyribo)hydrolase (rxn01562), EC 3.2.2.10
   H2O + Pyrimidine 5'-nucleotide => 3 H+ + ribose-5-phosphate + Pyrimidine  (cytosol)

140. N-D-Ribosylpyrimidine ribohydrolase (rxn01563), EC 3.2.2.8
   H2O + N-D-Ribosylpyrimidine => H+ + D-Ribose + Pyrimidine  (cytosol)

141. Shikimate:NADP+ 5-oxidoreductase (rxn01741), EC 1.1.1.25
   NADPH + H+ + 5-Dehydroshikimate => NADP + Shikimate  (cytosol)

142. Allantoin amidohydrolase (rxn01748), EC 3.5.2.5
   H2O + Allantoin => H+ + Allantoate  (cytosol)

143. O-Succinyl-L-homoserine succinate-lyase (adding cysteine) (rxn01816), EC 2.5.1.48, 4.2.99.9
   Succinate + Cystathionine <=> L-Cysteine + O-Succinyl-L-homoserine  (cytosol)

144. 2-Acyl-sn-glycero-3-phosphocholine acylhydrolase (rxn01982), EC 3.1.1.5
   H2O + 3-Lysolecithin => Carboxylic acid + H+ + Glycerophosphocholine  (cytosol)

145. 2-Propyn-1-al:NAD+ oxidoreductase (rxn02106), EC 1.2.1.3
   H2O + NAD + 2-Propyn-1-al => NADH + 2 H+ + Propynoate  (cytosol)

146. dTDPglucose 4-epimerase (rxn02138), EC 5.1.3.2
   dTDPglucose <=> dTDP-galactose  (cytosol)

147. 2-Acetolactate methylmutase (rxn02187), EC 5.4.99.3, 1.1.1.86
   2-Oxo-3-hydroxyisovalerate => ALCTT  (cytosol)

148. 3'-Ribonucleotide phosphohydrolase (rxn02195), EC 3.1.3.6
   H2O + 3'-Ribonucleotide => Phosphate + H+ + Ribonucleoside  (cytosol)

149. Nucleoside-2',3'-cyclic-phosphate 3'-nucleotidohydrolase (rxn02454), EC 3.1.4.16
   H2O + 2',3'-Cyclic nucleotide => Nucleoside 3'-phosphate  (cytosol)